# Sulfur relay system - Giardia lamblia
KEGG pathway gla04122
Organism: Giardia lamblia (Eukaryotes > Protists > Metamonada > Diplomonads)
Projected from a reference pathway through KEGG orthologs, so not all of it need apply to this organism.
Only part of this genome's gene assignments is listed here.
Class: Genetic Information Processing > Folding, sorting and degradation

[Genes]
  GL50803_0014519: Iron-sulfur cluster biosynthesis protein IscS [K04487; EC 2.8.1.7]
